Pathway: Phosphotransferase system (PTS) - Dickeya zeae
KEGG pathway dzc02060
Organism: Dickeya zeae (Prokaryotes > Bacteria > Enterobacteria > Dickeya)
The steps and any description are KEGG's general ones. This genome's genes are matched to them by orthology.
Only part of this genome's gene assignments is listed here.
Class: Environmental Information Processing > Membrane transport

The phosphoenolpyruvate (PEP)-dependent phosphotransferase system (PTS) is a major mechanism used by bacteria for uptake of carbohydrates, particularly hexoses, hexitols, and disaccharides, where the source of energy is from PEP. The PTS consists of two general components, enzyme I (EI) and histidine phosphocarrier protein (HPr), and of membrane-bound sugar specific permeases (enzymes II). Each enzyme II (EII) complex consists of one or two hydrophobic integral membrane domains (domains C and D) and two hydrophilic domains (domains A and B). EII complexes may exist as distinct proteins or as a single multidomain protein. The PTS catalyzes the uptake of carbohydrates and their conversion into their respective phosphoesters during transport. There are four successive phosphoryl transfers in the PTS. Initial autophosphorylation of EI, using PEP as a substrate, is followed by transfer of the phosphoryl group from EI to HPr. EIIA catalyzes the self-phosphoryl transfer from HPr after which the phosphoryl group is transferred to histidine or cysteine residues of EIIB. The sugar is transported through the membrane-bound EIIC and is phosphorylated by the appropriate sugar-specific EIIB.

Interactions and regulation (reference wiring, genes placed by orthology):
* Key: -> activation, -| inhibition, => induced expression, =| repressed expression, --- binding, -+- dissociation, ..> indirect effect, -/- lost interaction, ... state change.
* W909_03990 [ptsI] -> W909_03995 [ptsH] (phosphorylation)
* W909_03995 [ptsH] -> the complex of W909_03985 [crr] + W909_12055 [ptsG]; W909_05875 [nagE]; W909_03985 [crr]; W909_01790 [scrA]; W909_00885 [bglF]/W909_11715 [bglF]/W909_16360 [bglF]; the complex of W909_15470 [celB]/W909_16400 [celB] + W909_15475 [celA]/W909_16390 [celA] + W909_15480 [celC]/W909_16405 [celC]; W909_00235 [mtlA]; the complex of W909_10180 [manZ] + W909_10175 [manY] + W909_10170 [manX]; the complex of W909_18375 [ulaB]/W909_14175 [ulaA] + W909_18370 [ulaC] + W909_18375 [ulaB] (phosphorylation)
* The complex of W909_03985 [crr] + W909_12055 [ptsG] is linked to D-Glucose 6-phosphate (relation type not given)
* The complex of W909_10180 [manZ] + W909_10175 [manY] + W909_10170 [manX] is linked to D-Mannose 6-phosphate (relation type not given)
* W909_05875 [nagE] is linked to N-Acetyl-D-glucosamine 6-phosphate (relation type not given)
* W909_03985 [crr] is linked to Maltose 6'-phosphate/D-Glucose 6-phosphate (relation type not given)
* W909_00885 [bglF]/W909_11715 [bglF]/W909_16360 [bglF] is linked to Arbutin 6-phosphate/Salicin 6-phosphate (relation type not given)
* W909_01790 [scrA] is linked to Sucrose 6-phosphate (relation type not given)
* W909_03985 [crr] is linked to Arbutin 6-phosphate/Salicin 6-phosphate/6-Phospho-beta-D-glucosyl-(1,4)-D-glucose (relation type not given)
* W909_03985 [crr] is linked to N-Acetylmuramic acid 6-phosphate (relation type not given)
* W909_03985 [crr] is linked to alpha,alpha'-Trehalose 6-phosphate (relation type not given)
* W909_00235 [mtlA] is linked to D-Mannitol 1-phosphate (relation type not given)
* The complex of W909_18375 [ulaB]/W909_14175 [ulaA] + W909_18370 [ulaC] + W909_18375 [ulaB] is linked to L-Ascorbate 6-phosphate (relation type not given)
* The complex of W909_15470 [celB]/W909_16400 [celB] + W909_15475 [celA]/W909_16390 [celA] + W909_15480 [celC]/W909_16405 [celC] is linked to N,N'-Diacetylchitobiose 6'-phosphate/6-Phospho-beta-D-glucosyl-(1,4)-D-glucose (relation type not given)
* W909_03990 [ptsI] -> W909_08225 [fruB]/W909_03995 [ptsH] (phosphorylation)
* W909_08225 [fruB]/W909_03995 [ptsH] -> W909_08235 [fruA] (phosphorylation)
* D-Glucose is linked to the complex of W909_03985 [crr] + W909_12055 [ptsG] (relation type not given)
* D-Mannose is linked to the complex of W909_10180 [manZ] + W909_10175 [manY] + W909_10170 [manX] (relation type not given)
* fruK is linked to beta-D-Fructose 1,6-bisphosphate (relation type not given)
* N-Acetyl-D-glucosamine is linked to W909_05875 [nagE] (relation type not given)
* Maltose/D-Glucose is linked to W909_03985 [crr] (relation type not given)
* W909_04740 [ptsP] -> W909_01460 [ptsO] (phosphorylation)
* W909_01460 [ptsO] -> W909_01470 [ptsN] (phosphorylation)
* Sucrose is linked to W909_01790 [scrA] (relation type not given)
* Arbutin/Salicin is linked to W909_00885 [bglF]/W909_11715 [bglF]/W909_16360 [bglF] (relation type not given)
* Arbutin/Salicin/Cellobiose is linked to W909_03985 [crr] (relation type not given)
* Nitrogen is linked to W909_01470 [ptsN] (relation type not given)
* alpha,alpha-Trehalose is linked to W909_03985 [crr] (relation type not given)
* N-Acetylmuramate is linked to W909_03985 [crr] (relation type not given)
* Mannitol is linked to W909_00235 [mtlA] (relation type not given)
* Ascorbate is linked to the complex of W909_18375 [ulaB]/W909_14175 [ulaA] + W909_18370 [ulaC] + W909_18375 [ulaB] (relation type not given)
* Cellobiose/Chitobiose is linked to the complex of W909_15470 [celB]/W909_16400 [celB] + W909_15475 [celA]/W909_16390 [celA] + W909_15480 [celC]/W909_16405 [celC] (relation type not given)

Genes:
* fruK (W909_08230): 1-phosphofructokinase [K00882; EC 2.7.1.56]
* W909_00885: PTS sugar transporter [K02757; EC 2.7.1.-]
* W909_11715: PTS beta-glucoside transporter subunit IIABC [K02757; EC 2.7.1.-]
* W909_16360: PTS beta-glucoside transporter subunit IIA [K02757; EC 2.7.1.-]
* W909_15480: PTS mannose transporter subunit IIA [K02759; EC 2.7.1.196, 2.7.1.205]
* W909_16405: molecular chaperone TorD [K02759; EC 2.7.1.196, 2.7.1.205]
* W909_15475: PTS cellobiose transporter subunit IIB [K02760; EC 2.7.1.196, 2.7.1.205]
* W909_16390: PTS cellobiose transporter subunit IIB [K02760; EC 2.7.1.196, 2.7.1.205]
* W909_15470: PTS cellbiose transporter subunit IIC [K02761]
* W909_16400: PTS lactose transporter subunit IIC [K02761]
* W909_08235: PTS fructose transporter subunit IIBC [K02770; EC 2.7.1.202]
* W909_03985: PTS glucose transporter subunit IIA [K02777; EC 2.7.1.-]
* W909_12055: PTS glucose transporter subunit IIBC [K02779; EC 2.7.1.199]
* W909_03995: PTS sugar transporter [K02784]
* W909_10170: PTS mannose transporter subunit IIAB [K02794; EC 2.7.1.191]
* W909_10175: PTS mannose transporter subunit IIC [K02795]
* W909_10180: PTS mannose transporter subunit IID [K02796]
* W909_00235: PTS mannitol transporter subunit IIABC [K02800; EC 2.7.1.197]
* W909_05875: PTS glucose transporter subunit IIBC [K02804; EC 2.7.1.193]
* W909_01470: PTS sugar transporter subunit IIA [K02806; EC 2.7.1.-]
* W909_01790: PTS sugar transporter [K02810; EC 2.7.1.211]
* W909_18370: PTS ascorbate transporter subunit IIA [K02821; EC 2.7.1.194]
* W909_18375: PTS ascorbate transporter subunit IIBC [K02822, K03475; EC 2.7.1.194]
* W909_14175: hypothetical protein [K03475]
* W909_03990: phosphoenolpyruvate-protein phosphotransferase [K08483; EC 2.7.3.9]
* W909_04740: phosphoenolpyruvate-protein phosphotransferase [K08484; EC 2.7.3.9]
* W909_01460: phosphohistidinoprotein-hexose phosphotransferase [K08485]
* W909_08225: PTS fructose transporter subunit IIA [K11183; EC 2.7.1.202]
